One subsystem of AGORA2 Staphylococcus arlettae CVD059, a genome-scale metabolic model of Staphylococcus arlettae CVD059, version 2.01: 4 reactions and 4 genes.

reaction | equation | compartment | EC | gene rule | PMID
Adenine Phosphoribosyltransferase | Adenine + 5-Phospho-alpha-D-ribose 1-diphosphate -> AMP + Diphosphate | cytosol | 2.4.2.7, 2.4.2.8 | g.25560.CDS.1717 | -
Guanine Phosphoribosyltransferase | Guanine + 5-Phospho-alpha-D-ribose 1-diphosphate -> GMP + Diphosphate | cytosol | 2.4.2.22, 2.4.2.7, 2.4.2.8 | g.25560.CDS.1575 | -
Hypoxanthine Phosphoribosyltransferase (Hypoxanthine) | Hypoxanthine + 5-Phospho-alpha-D-ribose 1-diphosphate -> IMP + Diphosphate | cytosol | 2.4.2.8 | g.25560.CDS.1575 | -
uracil phosphoribosyltransferase | 5-Phospho-alpha-D-ribose 1-diphosphate + uracil -> Diphosphate + UMP | cytosol | 2.4.2.9 | (g.25560.CDS.2495 or g.25560.CDS.1841) and g.25560.CDS.2495 | -

Genes: g.25560.CDS.1717, g.25560.CDS.1575, g.25560.CDS.2495, g.25560.CDS.1841

Subsystem: Nucleotide salvage pathway